# Efferocytosis - Herbaspirillum seropedicae SmR1
KEGG pathway hse04148
Organism: Herbaspirillum seropedicae SmR1 (Prokaryotes > Bacteria > Betaproteobacteria > Herbaspirillum)
Genes are placed on KEGG's reference pathway by orthology. The organism may not use every step.
Class: Cellular Processes > Transport and catabolism

Genes
* speB (Hsero_0062): arginase/agmatinase/formimionoglutamate hydrolase protein [K01476; EC 3.5.3.1]
* petA (Hsero_4049): transmembrane ubiquinol-cytochrome C reductase (Iron-sulfur subunit) oxidoreductase protein [K00411; EC 7.1.1.8]
